EMBL GEMs Micromonospora siamensis DSM 45097: Glycerophospholipid metabolism
Organism: Micromonospora siamensis DSM 45097
125 reactions and 22 genes.
The model file names no subsystems; reactions are grouped by the subsystem or pathway that their identifiers have in BiGG, VMH, KEGG or MetaCyc, so a group may be only a fragment of its pathway.

- Dodecanoyl-ACP (n-C12:0ACP) + H+ + Phosphate -> Acyl carrier protein + Dodecanoly-phosphate (n-C12:0) in the cytosol. Acyl-(acyl carrier protein):phosphate acyltransferase (C12:0), encoded by WP_088970240.1.
- Dodecanoly-phosphate (n-C12:0) + Glycerol 3-phosphate -> 1-dodecanoyl-sn-glycerol 3-phosphate + H+ + Phosphate in the cytosol. Acyl-phosphate:glycerol-3-phosphate acyltransferase (C12:0), no gene assigned.
- 1-dodecanoyl-sn-glycerol 3-phosphate + Dodecanoyl-ACP (n-C12:0ACP) -> Acyl carrier protein + 1,2-didodecanoyl-sn-glycerol 3-phosphate in the cytosol. 1-tetradecanoyl-sn-glycerol 3-phosphate O-acyltransferase (n-C12:0) (EC 2.3.1.51), encoded by WP_088971455.1.
- CTP + H+ + 1,2-didodecanoyl-sn-glycerol 3-phosphate -> CDP-1,2-didodecanoylglycerol + Diphosphate in the cytosol. CDP-diacylglycerol synthetase (n-C12:0) (EC 2.7.7.41), encoded by WP_088970346.1.
- CDP-1,2-didodecanoylglycerol + H2O -> CMP + 2 H+ + 1,2-didodecanoyl-sn-glycerol 3-phosphate in the cytosol. CDP-Diacylglycerol pyrophostatase (n-C12:0) (EC 3.6.1.26), encoded by WP_088970161.1.
- H2O + 1,2-didodecanoyl-sn-glycerol 3-phosphate -> 1,2-Diacyl-sn-glycerol (didodecanoyl, n-C12:0) + Phosphate in the cytosol. Phosphatidate phosphatase (n-C12:0), encoded by WP_088968808.1.
- 1,2-Diacyl-sn-glycerol (didodecanoyl, n-C12:0) + ATP -> ADP + H+ + 1,2-didodecanoyl-sn-glycerol 3-phosphate in the cytosol. Diacylglycerol kinase (n-C12:0), encoded by WP_088970595.1.
- CDP-1,2-didodecanoylglycerol + Glycerol 3-phosphate -> CMP + H+ + Phosphatidylglycerophosphate (didodecanoyl, n-C12:0) in the cytosol. Phosphatidylglycerol synthase (n-C12:0) (EC 2.7.8.5), no gene assigned.
- H2O + Phosphatidylglycerophosphate (didodecanoyl, n-C12:0) -> Phosphatidylglycerol (didodecanoyl, n-C12:0) + Phosphate in the cytosol. Phosphatidylglycerol phosphate phosphatase (n-C14:0) (EC 3.1.3.27), encoded by WP_088968808.1.
- CDP-1,2-didodecanoylglycerol + L-Serine -> CMP + H+ + Phosphatidylserine (didodecanoyl, n-C12:0) in the cytosol. Phosphatidylserine syntase (n-C12:0) (EC 2.7.8.8), encoded by WP_088973151.1.
- H+ + Phosphatidylserine (didodecanoyl, n-C12:0) -> CO2 + Phosphatidylethanolamine (didodecanoyl, n-C12:0) in the cytosol. Phosphatidylserine decarboxylase (n-C12:0) (EC 4.1.1.65), encoded by WP_088971977.1 or WP_088973150.1.
- H+ + Myristoyl-ACP (n-C14:0ACP) + Phosphate -> Acyl carrier protein + Tetradecanoyl-phosphate (n-C14:0) in the cytosol. Acyl-(acyl carrier protein):phosphate acyltransferase (C14:0), encoded by WP_088970240.1.
- Glycerol 3-phosphate + Tetradecanoyl-phosphate (n-C14:0) -> 1-tetradecanoyl-sn-glycerol 3-phosphate + H+ + Phosphate in the cytosol. Acyl-phosphate:glycerol-3-phosphate acyltransferase (C14:0), no gene assigned.
- 1-tetradecanoyl-sn-glycerol 3-phosphate + Myristoyl-ACP (n-C14:0ACP) -> Acyl carrier protein + 1,2-ditetradecanoyl-sn-glycerol 3-phosphate in the cytosol. 1-tetradecanoyl-sn-glycerol 3-phosphate O-acyltransferase (n-C14:0) (EC 2.3.1.51), encoded by WP_088971455.1.
- CTP + H+ + 1,2-ditetradecanoyl-sn-glycerol 3-phosphate -> CDP-1,2-ditetradecanoylglycerol + Diphosphate in the cytosol. CDP-diacylglycerol synthetase (n-C14:0) (EC 2.7.7.41), encoded by WP_088970346.1.
- CDP-1,2-ditetradecanoylglycerol + H2O -> CMP + 2 H+ + 1,2-ditetradecanoyl-sn-glycerol 3-phosphate in the cytosol. CDP-Diacylglycerol pyrophostatase (n-C14:0) (EC 3.6.1.26), encoded by WP_088970161.1.
- H2O + 1,2-ditetradecanoyl-sn-glycerol 3-phosphate -> 1,2-Diacyl-sn-glycerol (ditetradecanoyl, n-C14:0) + Phosphate in the cytosol. Phosphatidate phosphatase (n-C14:0), encoded by WP_088968808.1.
- 1,2-Diacyl-sn-glycerol (ditetradecanoyl, n-C14:0) + ATP -> ADP + H+ + 1,2-ditetradecanoyl-sn-glycerol 3-phosphate in the cytosol. Diacylglycerol kinase (n-C14:0), encoded by WP_088970595.1.
- CDP-1,2-ditetradecanoylglycerol + Glycerol 3-phosphate -> CMP + H+ + Phosphatidylglycerophosphate (ditetradecanoyl, n-C14:0) in the cytosol. Phosphatidylglycerol synthase (n-C14:0), no gene assigned.
- H2O + Phosphatidylglycerophosphate (ditetradecanoyl, n-C14:0) -> Phosphatidylglycerol (ditetradecanoyl, n-C14:0) + Phosphate in the cytosol. Phosphatidylglycerol phosphate phosphatase (n-C14:0), encoded by WP_088968808.1.
- CDP-1,2-ditetradecanoylglycerol + L-Serine -> CMP + H+ + Phosphatidylserine (ditetradecanoyl, n-C14:0) in the cytosol. Phosphatidylserine syntase (n-C14:0), encoded by WP_088973151.1.
- H+ + Phosphatidylserine (ditetradecanoyl, n-C14:0) -> CO2 + Phosphatidylethanolamine (ditetradecanoyl, n-C14:0) in the cytosol. Phosphatidylserine decarboxylase (n-C14:0), encoded by WP_088971977.1 or WP_088973150.1.
- H+ + Phosphate + Cis-tetradec-7-enoyl-[acyl-carrier protein] (n-C14:1) -> Acyl carrier protein + Tetradecanoyl-phosphate (n-C14:1) in the cytosol. Acyl-(acyl carrier protein):phosphate acyltransferase (C14:1), encoded by WP_088970240.1.
- Glycerol 3-phosphate + Tetradecanoyl-phosphate (n-C14:1) -> 1-tetradec-7-enoyl-sn-glycerol 3-phosphate + H+ + Phosphate in the cytosol. Acyl-phosphate:glycerol-3-phosphate acyltransferase (C14:1), no gene assigned.
- 1-tetradec-7-enoyl-sn-glycerol 3-phosphate + Cis-tetradec-7-enoyl-[acyl-carrier protein] (n-C14:1) -> Acyl carrier protein + 1,2-ditetradec-7-enoyl-sn-glycerol 3-phosphate in the cytosol. 1-tetradec-7-enoyl-sn-glycerol 3-phosphate O-acyltransferase (n-C14:1) (EC 2.3.1.51), encoded by WP_088971455.1.
- CTP + H+ + 1,2-ditetradec-7-enoyl-sn-glycerol 3-phosphate -> CDP-1,2-ditetradec-7-enoylglycerol + Diphosphate in the cytosol. CDP-diacylglycerol synthetase (n-C14:1) (EC 2.7.7.41), no gene assigned.
- CDP-1,2-ditetradec-7-enoylglycerol + L-Serine -> CMP + H+ + Phosphatidylserine (ditetradec-7-enoyl, n-C14:1) in the cytosol. Phosphatidylserine syntase (n-C14:1), encoded by WP_088973151.1.
- H+ + Phosphatidylserine (ditetradec-7-enoyl, n-C14:1) -> CO2 + Phosphatidylethanolamine (ditetradec-7-enoyl, n-C14:1) in the cytosol. Phosphatidylserine decarboxylase (n-C14:1), encoded by WP_088971977.1 or WP_088973150.1.
- H2O + 1,2-ditetradec-7-enoyl-sn-glycerol 3-phosphate -> 1,2-Diacyl-sn-glycerol (ditetradec-7-enoyl, n-C14:1) + Phosphate in the cytosol. Phosphatidate phosphatase (n-C14:1), encoded by WP_088968808.1.
- 1,2-Diacyl-sn-glycerol (ditetradec-7-enoyl, n-C14:1) + ATP -> ADP + H+ + 1,2-ditetradec-7-enoyl-sn-glycerol 3-phosphate in the cytosol. Diacylglycerol kinase (n-C14:1), encoded by WP_088970595.1.
- H+ + Palmitoyl-ACP (n-C16:0ACP) + Phosphate -> Acyl carrier protein + Hexadecanoyl-phosphate (n-C16:0) in the cytosol. Acyl-(acyl carrier protein):phosphate acyltransferase (C16:0), encoded by WP_088970240.1.
- Glycerol 3-phosphate + Hexadecanoyl-phosphate (n-C16:0) -> 1-hexadecanoyl-sn-glycerol 3-phosphate + H+ + Phosphate in the cytosol. Acyl-phosphate:glycerol-3-phosphate acyltransferase (C16:0), no gene assigned.
- 1-hexadecanoyl-sn-glycerol 3-phosphate + Palmitoyl-ACP (n-C16:0ACP) -> Acyl carrier protein + 1,2-dihexadecanoyl-sn-glycerol 3-phosphate in the cytosol. 1-hexadecanoyl-sn-glycerol 3-phosphate O-acyltransferase (n-C16:0) (EC 2.3.1.51), encoded by WP_088971455.1 or WP_088972408.1.
- CTP + H+ + 1,2-dihexadecanoyl-sn-glycerol 3-phosphate -> CDP-1,2-dihexadecanoylglycerol + Diphosphate in the cytosol. CDP-diacylglycerol synthetase (n-C16:0) (EC 2.7.7.41), encoded by WP_088970284.1 or WP_088970346.1.
- CDP-1,2-dihexadecanoylglycerol + H2O -> CMP + 2 H+ + 1,2-dihexadecanoyl-sn-glycerol 3-phosphate in the cytosol. CDP-Diacylglycerol pyrophostatase (n-C16:0) (EC 3.6.1.26), encoded by WP_088970161.1.
- H2O + 1,2-dihexadecanoyl-sn-glycerol 3-phosphate -> 1,2-Diacyl-sn-glycerol (dihexadecanoyl, n-C16:0) + Phosphate in the cytosol. Phosphatidate phosphatase (n-C16:0) (EC 3.1.3.4), encoded by WP_088968808.1.
- 1,2-Diacyl-sn-glycerol (dihexadecanoyl, n-C16:0) + ATP -> ADP + H+ + 1,2-dihexadecanoyl-sn-glycerol 3-phosphate in the cytosol. Diacylglycerol kinase (n-C16:0) (EC 2.7.1.107), encoded by WP_088970595.1.
- CDP-1,2-dihexadecanoylglycerol + Glycerol 3-phosphate -> CMP + H+ + Phosphatidylglycerophosphate (dihexadecanoyl, n-C16:0) in the cytosol. Phosphatidylglycerol synthase (n-C16:0) (EC 2.7.8.5), encoded by WP_088970378.1 or WP_088971494.1.
- H2O + Phosphatidylglycerophosphate (dihexadecanoyl, n-C16:0) -> Phosphatidylglycerol (dihexadecanoyl, n-C16:0) + Phosphate in the cytosol. Phosphatidylglycerol phosphate phosphatase (n-C16:0) (EC 3.1.3.27), encoded by WP_088968808.1.
- CDP-1,2-dihexadecanoylglycerol + L-Serine -> CMP + H+ + Phosphatidylserine (dihexadecanoyl, n-C16:0) in the cytosol. Phosphatidylserine syntase (n-C16:0) (EC 2.7.8.8), encoded by WP_088973151.1.
- H+ + Phosphatidylserine (dihexadecanoyl, n-C16:0) -> CO2 + Phosphatidylethanolamine (dihexadecanoyl, n-C16:0) in the cytosol. Phosphatidylserine decarboxylase (n-C16:0) (EC 4.1.1.65), encoded by WP_088971977.1 or WP_088973150.1.
- H+ + Cis-hexadec-9-enoyl-[acyl-carrier protein] (n-C16:1) + Phosphate -> Acyl carrier protein + Hexadecanoyl-phosphate (n-C16:1) in the cytosol. Acyl-(acyl carrier protein):phosphate acyltransferase (C16:1), encoded by WP_088970240.1.
- Glycerol 3-phosphate + Hexadecanoyl-phosphate (n-C16:1) -> 1-hexadec-9-enoyl-sn-glycerol 3-phosphate + H+ + Phosphate in the cytosol. Acyl-phosphate:glycerol-3-phosphate acyltransferase (C16:1), no gene assigned.
- 1-hexadec-9-enoyl-sn-glycerol 3-phosphate + Cis-hexadec-9-enoyl-[acyl-carrier protein] (n-C16:1) -> Acyl carrier protein + 1,2-dihexadec-9-enoyl-sn-glycerol 3-phosphate in the cytosol. 1-hexadec-7-enoyl-sn-glycerol 3-phosphate O-acyltransferase (n-C16:1) (EC 2.3.1.51), encoded by WP_088971455.1.
- CTP + H+ + 1,2-dihexadec-9-enoyl-sn-glycerol 3-phosphate -> CDP-1,2-dihexadec-9-enoylglycerol + Diphosphate in the cytosol. CDP-diacylglycerol synthetase (n-C16:1) (EC 2.7.7.41), encoded by WP_088970346.1.
- CDP-1,2-dihexadec-9-enoylglycerol + H2O -> CMP + 2 H+ + 1,2-dihexadec-9-enoyl-sn-glycerol 3-phosphate in the cytosol. CDP-Diacylglycerol pyrophostatase (n-C16:1) (EC 3.6.1.26), encoded by WP_088970161.1.
- H2O + 1,2-dihexadec-9-enoyl-sn-glycerol 3-phosphate -> 1,2-Diacyl-sn-glycerol (dihexadec-9-enoyl, n-C16:1) + Phosphate in the cytosol. Phosphatidate phosphatase (n-C16:1), encoded by WP_088968808.1.
- 1,2-Diacyl-sn-glycerol (dihexadec-9-enoyl, n-C16:1) + ATP -> ADP + H+ + 1,2-dihexadec-9-enoyl-sn-glycerol 3-phosphate in the cytosol. Diacylglycerol kinase (n-C16:1), encoded by WP_088970595.1.
- CDP-1,2-dihexadec-9-enoylglycerol + Glycerol 3-phosphate -> CMP + H+ + Phosphatidylglycerophosphate (dihexadec-9-enoyl, n-C16:1) in the cytosol. Phosphatidylglycerol synthase (n-C16:1) (EC 2.7.8.5), no gene assigned.
- H2O + Phosphatidylglycerophosphate (dihexadec-9-enoyl, n-C16:1) -> Phosphatidylglycerol (dihexadec-9-enoyl, n-C16:1) + Phosphate in the cytosol. Phosphatidylglycerol phosphate phosphatase (n-C16:1) (EC 3.1.3.27), encoded by WP_088968808.1.
- CDP-1,2-dihexadec-9-enoylglycerol + L-Serine -> CMP + H+ + Phosphatidylserine (dihexadec-9-enoyl, n-C16:1) in the cytosol. Phosphatidylserine syntase (n-C16:1) (EC 2.7.8.8), encoded by WP_088973151.1.
- H+ + Phosphatidylserine (dihexadec-9-enoyl, n-C16:1) -> CO2 + Phosphatidylethanolamine (dihexadec-9enoyl, n-C16:1) in the cytosol. Phosphatidylserine decarboxylase (n-C16:1) (EC 4.1.1.65), encoded by WP_088971977.1 or WP_088973150.1.
- H+ + Octadecanoyl-ACP (n-C18:0ACP) + Phosphate -> Acyl carrier protein + Octadecanoyl-phosphate (n-C18:0) in the cytosol. Acyl-(acyl carrier protein):phosphate acyltransferase (C18:0), encoded by WP_088970240.1.
- Glycerol 3-phosphate + Octadecanoyl-phosphate (n-C18:0) -> 1-octadecanoyl-sn-glycerol 3-phosphate + H+ + Phosphate in the cytosol. Acyl-phosphate:glycerol-3-phosphate acyltransferase (C18:0), no gene assigned.
- 1-octadecanoyl-sn-glycerol 3-phosphate + Octadecanoyl-ACP (n-C18:0ACP) -> Acyl carrier protein + 1,2-dioctadecanoyl-sn-glycerol 3-phosphate in the cytosol. 1-octadecanoyl-sn-glycerol 3-phosphate O-acyltransferase (n-C18:0) (EC 2.3.1.51), encoded by WP_088971455.1.
- CTP + H+ + 1,2-dioctadecanoyl-sn-glycerol 3-phosphate -> CDP-1,2-dioctadecanoylglycerol + Diphosphate in the cytosol. CDP-diacylglycerol synthetase (n-C18:0) (EC 2.7.7.41), encoded by WP_088970346.1.
- CDP-1,2-dioctadecanoylglycerol + H2O -> CMP + 2 H+ + 1,2-dioctadecanoyl-sn-glycerol 3-phosphate in the cytosol. CDP-Diacylglycerol pyrophostatase (n-C18:0) (EC 3.6.1.26), encoded by WP_088970161.1.
- H2O + 1,2-dioctadecanoyl-sn-glycerol 3-phosphate -> 1,2-Diacyl-sn-glycerol (dioctadecanoyl, n-C18:0) + Phosphate in the cytosol. Phosphatidate phosphatase (n-C18:0), encoded by WP_088968808.1.
- 1,2-Diacyl-sn-glycerol (dioctadecanoyl, n-C18:0) + ATP -> ADP + H+ + 1,2-dioctadecanoyl-sn-glycerol 3-phosphate in the cytosol. Diacylglycerol kinase (n-C18:0), encoded by WP_088970595.1.
- CDP-1,2-dioctadecanoylglycerol + Glycerol 3-phosphate -> CMP + H+ + Phosphatidylglycerophosphate (dioctadecanoyl, n-C18:0) in the cytosol. Phosphatidylglycerol synthase (n-C18:0) (EC 2.7.8.5), no gene assigned.
- H2O + Phosphatidylglycerophosphate (dioctadecanoyl, n-C18:0) -> Phosphatidylglycerol (dioctadecanoyl, n-C18:0) + Phosphate in the cytosol. Phosphatidylglycerol phosphate phosphatase (n-C18:0) (EC 3.1.3.27), encoded by WP_088968808.1.
- CDP-1,2-dioctadecanoylglycerol + L-Serine -> CMP + H+ + Phosphatidylserine (dioctadecanoyl, n-C18:0) in the cytosol. Phosphatidylserine syntase (n-C18:0) (EC 2.7.8.8), encoded by WP_088973151.1.
- H+ + Phosphatidylserine (dioctadecanoyl, n-C18:0) -> CO2 + Phosphatidylethanolamine (dioctadecanoyl, n-C18:0) in the cytosol. Phosphatidylserine decarboxylase (n-C18:0) (EC 4.1.1.65), encoded by WP_088971977.1 or WP_088973150.1.
- H+ + Cis-octadec-11-enoyl-[acyl-carrier protein] (n-C18:1) + Phosphate -> Acyl carrier protein + Octadecanoyl-phosphate (n-C18:1) in the cytosol. Acyl-(acyl carrier protein):phosphate acyltransferase (C18:1), encoded by WP_088970240.1.
- Glycerol 3-phosphate + Octadecanoyl-phosphate (n-C18:1) -> 1-octadec-11-enoyl-sn-glycerol 3-phosphate + H+ + Phosphate in the cytosol. Acyl-phosphate:glycerol-3-phosphate acyltransferase (C18:1), no gene assigned.
- 1-octadec-11-enoyl-sn-glycerol 3-phosphate + Cis-octadec-11-enoyl-[acyl-carrier protein] (n-C18:1) -> Acyl carrier protein + 1,2-dioctadec-11-enoyl-sn-glycerol 3-phosphate in the cytosol. 1-octadec-7-enoyl-sn-glycerol 3-phosphate O-acyltransferase (n-C18:1) (EC 2.3.1.51), encoded by WP_088971455.1.
- CTP + H+ + 1,2-dioctadec-11-enoyl-sn-glycerol 3-phosphate -> CDP-1,2-dioctadec-11-enoylglycerol + Diphosphate in the cytosol. CDP-diacylglycerol synthetase (n-C18:1) (EC 2.7.7.41), encoded by WP_088970346.1.
- CDP-1,2-dioctadec-11-enoylglycerol + H2O -> CMP + 2 H+ + 1,2-dioctadec-11-enoyl-sn-glycerol 3-phosphate in the cytosol. CDP-Diacylglycerol pyrophostatase (n-C18:1) (EC 3.6.1.26), encoded by WP_088970161.1.
- H2O + 1,2-dioctadec-11-enoyl-sn-glycerol 3-phosphate -> 1,2-Diacyl-sn-glycerol (dioctadec-11-enoyl, n-C18:1) + Phosphate in the cytosol. Phosphatidate phosphatase (n-C18:1), encoded by WP_088968808.1.
- 1,2-Diacyl-sn-glycerol (dioctadec-11-enoyl, n-C18:1) + ATP -> ADP + H+ + 1,2-dioctadec-11-enoyl-sn-glycerol 3-phosphate in the cytosol. Diacylglycerol kinase (n-C18:1), encoded by WP_088970595.1.
- CDP-1,2-dioctadec-11-enoylglycerol + Glycerol 3-phosphate -> CMP + H+ + Phosphatidylglycerophosphate (dioctadec-11-enoyl, n-C18:1) in the cytosol. Phosphatidylglycerol synthase (n-C18:1) (EC 2.7.8.5), no gene assigned.
- H2O + Phosphatidylglycerophosphate (dioctadec-11-enoyl, n-C18:1) -> Phosphatidylglycerol (dioctadec-11-enoyl, n-C18:1) + Phosphate in the cytosol. Phosphatidylglycerol phosphate phosphatase (n-C18:1) (EC 3.1.3.27), encoded by WP_088968808.1.
- CDP-1,2-dioctadec-11-enoylglycerol + L-Serine -> CMP + H+ + Phosphatidylserine (dioctadec-11-enoyl, n-C18:1) in the cytosol. Phosphatidylserine syntase (n-C18:1) (EC 2.7.8.8), encoded by WP_088973151.1.
- H+ + Phosphatidylserine (dioctadec-11-enoyl, n-C18:1) -> CO2 + Phosphatidylethanolamine (dioctadec-11-enoyl, n-C18:1) in the cytosol. Phosphatidylserine decarboxylase (n-C18:1) (EC 4.1.1.65), encoded by WP_088971977.1 or WP_088973150.1.
- 2-Acyl-sn-glycero-3-phosphoethanolamine (n-C12:0) + H2O -> Dodecanoate (n-C12:0) + Sn-Glycero-3-phosphoethanolamine + H+ in the cytosol. Lysophospholipase L2 (2-acylglycerophosphoethanolamine, n-C12:0), no gene assigned.
- 2-Acyl-sn-glycero-3-phosphoethanolamine (n-C12:0) + ATP + Dodecanoate (n-C12:0) -> AMP + Phosphatidylethanolamine (didodecanoyl, n-C12:0) + Diphosphate in the cytosol. 2-acyl-glycerophospho-ethanolamine acyltransferase (n-C12:0), encoded by WP_088973715.1 or WP_088973903.1.
- Sn-Glycero-3-phosphoethanolamine + H2O -> Ethanolamine + Glycerol 3-phosphate + H+ in the cytosol. Glycerophosphodiester phosphodiesterase (Glycerophosphoethanolamine) (EC 3.1.4.46), encoded by WP_088968969.1 or WP_088971450.1 or WP_088973311.1.
- Glycerol 3-phosphate + Nicotinamide adenine dinucleotide <-> Dihydroxyacetone phosphate + H+ + Nicotinamide adenine dinucleotide - reduced in the cytosol. Glycerol-3-phosphate dehydrogenase (NAD) (EC 1.1.1.94), encoded by WP_088970220.1 or WP_088973354.1.
- 2-Acyl-sn-glycero-3-phosphoethanolamine (n-C14:0) + H2O -> Sn-Glycero-3-phosphoethanolamine + H+ + Tetradecanoate (n-C14:0) in the cytosol. Lysophospholipase L2 (2-acylglycerophosphoethanolamine, n-C14:0), no gene assigned.
- 2-Acyl-sn-glycero-3-phosphoethanolamine (n-C14:0) + ATP + Tetradecanoate (n-C14:0) -> AMP + Phosphatidylethanolamine (ditetradecanoyl, n-C14:0) + Diphosphate in the cytosol. 2-acyl-glycerophospho-ethanolamine acyltransferase (n-C14:0), encoded by WP_088973715.1 or WP_088973903.1.
- 2-Acyl-sn-glycero-3-phosphoglycerol (n-C14:0) + ATP + Tetradecanoate (n-C14:0) -> AMP + Phosphatidylglycerol (ditetradecanoyl, n-C14:0) + Diphosphate in the cytosol. 2-acyl-glycerophospho-glycerol acyltransferase (n-C14:0), encoded by WP_088973715.1 or WP_088973903.1.
- 2-Acyl-sn-glycero-3-phosphoethanolamine (n-C14:1) + H2O -> Sn-Glycero-3-phosphoethanolamine + H+ + Tetradecenoate (n-C14:1) in the cytosol. Lysophospholipase L2 (2-acylglycerophosphoethanolamine, n-C14:1), no gene assigned.
- 2-Acyl-sn-glycero-3-phosphoglycerol (n-C14:1) + ATP + Tetradecenoate (n-C14:1) -> AMP + Phosphatidylglycerol (ditetradec-7-enoyl, n-C14:1) + Diphosphate in the cytosol. 2-acyl-glycerophospho-glycerol acyltransferase (n-C14:1), encoded by WP_088973715.1 or WP_088973903.1.
- 2-Acyl-sn-glycero-3-phosphoethanolamine (n-C16:0) + H2O -> Sn-Glycero-3-phosphoethanolamine + H+ + Hexadecanoate (n-C16:0) in the cytosol. Lysophospholipase L2 (2-acylglycerophosphoethanolamine, n-C16:0) (EC 3.1.1.5), encoded by WP_088972690.1.
- 2-Acyl-sn-glycero-3-phosphoglycerol (n-C16:0) + ATP + Hexadecanoate (n-C16:0) -> AMP + Phosphatidylglycerol (dihexadecanoyl, n-C16:0) + Diphosphate in the cytosol. 2-acyl-glycerophospho-glycerol acyltransferase (n-C16:0), encoded by WP_088973715.1 or WP_088973903.1.
- 2-Acyl-sn-glycero-3-phosphoethanolamine (n-C16:1) + H2O -> Sn-Glycero-3-phosphoethanolamine + H+ + Hexadecenoate (n-C16:1) in the cytosol. Lysophospholipase L2 (2-acylglycerophosphoethanolamine, n-C16:1), no gene assigned.
- 2-Acyl-sn-glycero-3-phosphoethanolamine (n-C16:1) + ATP + Hexadecenoate (n-C16:1) -> AMP + Phosphatidylethanolamine (dihexadec-9enoyl, n-C16:1) + Diphosphate in the cytosol. 2-acyl-glycerophospho-ethanolamine acyltransferase (n-C16:1), encoded by WP_088973715.1 or WP_088973903.1.
- 2-Acyl-sn-glycero-3-phosphoethanolamine (n-C18:0) + H2O -> Sn-Glycero-3-phosphoethanolamine + H+ + Octadecanoate (n-C18:0) in the cytosol. Lysophospholipase L2 (2-acylglycerophosphoethanolamine, n-C18:0) (EC 3.1.1.5), encoded by WP_088972690.1.
- 2-Acyl-sn-glycero-3-phosphoethanolamine (n-C18:1) + H2O -> Sn-Glycero-3-phosphoethanolamine + H+ + Octadecenoate (n-C18:1) in the cytosol. Lysophospholipase L2 (2-acylglycerophosphoethanolamine, n-C18:1), no gene assigned.
- 2-Acyl-sn-glycero-3-phosphoethanolamine (n-C18:1) + ATP + Octadecenoate (n-C18:1) -> AMP + Phosphatidylethanolamine (dioctadec-11-enoyl, n-C18:1) + Diphosphate in the cytosol. 2-acyl-glycerophospho-ethanolamine acyltransferase (n-C18:1), encoded by WP_088973715.1 or WP_088973903.1.
- H2O + 1,2-ditetradec-7-enoyl-sn-glycerol 3-phosphate -> 1,2-Diacyl-sn-glycerol (ditetradec-7-enoyl, n-C14:1) + Phosphate in the periplasm. Phosphatidate phosphatase (periplasmic, n-C14:1), encoded by WP_088968808.1.
- H2O + Phosphatidylglycerophosphate (didodecanoyl, n-C12:0) -> Phosphatidylglycerol (didodecanoyl, n-C12:0) + Phosphate in the periplasm. Phosphatidylglycerol phosphate phosphatase (periplasm, n-C14:0) (EC 3.1.3.27), encoded by WP_088968808.1.
- 2 Phosphatidylglycerol (didodecanoyl, n-C12:0) <-> Cardiolipin (tetradodecanoyl, n-C12:0) + Glycerol in the periplasm. Cardiolipin synthase (periplasmic, n-C12:0), encoded by WP_088970821.1.
- Cardiolipin (tetradodecanoyl, n-C12:0) + H2O -> H+ + 1,2-didodecanoyl-sn-glycerol 3-phosphate + Phosphatidylglycerol (didodecanoyl, n-C12:0) in the periplasm. Cardiolipin hydrolase (periplasm, n-C12:0), no gene assigned.
- H2O + 1,2-didodecanoyl-sn-glycerol 3-phosphate -> 1,2-Diacyl-sn-glycerol (didodecanoyl, n-C12:0) + Phosphate in the periplasm. Phosphatidate phosphatase (periplasmic, n-C12:0), encoded by WP_088968808.1.
- 2 Phosphatidylglycerol (ditetradecanoyl, n-C14:0) <-> Cardiolipin (tetratetradecanoyl, n-C14:0) + Glycerol in the periplasm. Cardiolipin synthase (periplasmic, n-C14:0), no gene assigned.
- Cardiolipin (tetratetradecanoyl, n-C14:0) + H2O -> H+ + 1,2-ditetradecanoyl-sn-glycerol 3-phosphate + Phosphatidylglycerol (ditetradecanoyl, n-C14:0) in the periplasm. Cardiolipin hydrolase (periplasm, n-C14:0), no gene assigned.
- H2O + 1,2-ditetradecanoyl-sn-glycerol 3-phosphate -> 1,2-Diacyl-sn-glycerol (ditetradecanoyl, n-C14:0) + Phosphate in the periplasm. Phosphatidate phosphatase (periplasmic, n-C14:0), encoded by WP_088968808.1.
- H2O + Phosphatidylglycerol (ditetradecanoyl, n-C14:0) -> 2-Acyl-sn-glycero-3-phosphoglycerol (n-C14:0) + H+ + Tetradecanoate (n-C14:0) in the periplasm. Phospholipase A1 (phosphatidylglycerol, n-C14:0) (periplasm), no gene assigned.
- 2 Phosphatidylglycerol (dihexadecanoyl, n-C16:0) <-> Cardiolipin (tetrahexadecanoyl, n-C16:0) + Glycerol in the periplasm. Cardiolipin synthase (periplasmic, n-C16:0), encoded by WP_088970821.1.
- Cardiolipin (tetrahexadecanoyl, n-C16:0) + H2O -> H+ + 1,2-dihexadecanoyl-sn-glycerol 3-phosphate + Phosphatidylglycerol (dihexadecanoyl, n-C16:0) in the periplasm. Cardiolipin hydrolase (periplasm, n-C16:0), no gene assigned.
- H2O + 1,2-dihexadecanoyl-sn-glycerol 3-phosphate -> 1,2-Diacyl-sn-glycerol (dihexadecanoyl, n-C16:0) + Phosphate in the periplasm. Phosphatidate phosphatase (periplasmic, n-C16:0) (EC 3.1.3.4), encoded by WP_088968808.1.
- H2O + Phosphatidylglycerol (dihexadecanoyl, n-C16:0) -> 2-Acyl-sn-glycero-3-phosphoglycerol (n-C16:0) + H+ + Hexadecanoate (n-C16:0) in the periplasm. Phospholipase A1 (phosphatidylglycerol, n-C16:0) (periplasm), no gene assigned.
- 2 Phosphatidylglycerol (dihexadec-9-enoyl, n-C16:1) <-> Cardiolipin (tetrahexadec-9-enoyl, n-C16:1) + Glycerol in the periplasm. Cardiolipin synthase (periplasmic, n-C16:1), encoded by WP_088970821.1.
- Cardiolipin (tetrahexadec-9-enoyl, n-C16:1) + H2O -> H+ + 1,2-dihexadec-9-enoyl-sn-glycerol 3-phosphate + Phosphatidylglycerol (dihexadec-9-enoyl, n-C16:1) in the periplasm. Cardiolipin hydrolase (periplasm, n-C16:1), no gene assigned.
- H2O + 1,2-dihexadec-9-enoyl-sn-glycerol 3-phosphate -> 1,2-Diacyl-sn-glycerol (dihexadec-9-enoyl, n-C16:1) + Phosphate in the periplasm. Phosphatidate phosphatase (periplasmic, n-C16:1), encoded by WP_088968808.1.
- 2 Phosphatidylglycerol (dioctadecanoyl, n-C18:0) <-> Cardiolipin (tetraoctadecanoyl, n-C18:0) + Glycerol in the periplasm. Cardiolipin synthase (periplasmic, n-C18:0), encoded by WP_088970821.1.
- Cardiolipin (tetraoctadecanoyl, n-C18:0) + H2O -> H+ + 1,2-dioctadecanoyl-sn-glycerol 3-phosphate + Phosphatidylglycerol (dioctadecanoyl, n-C18:0) in the periplasm. Cardiolipin hydrolase (periplasm, n-C18:0), no gene assigned.
- H2O + 1,2-dioctadecanoyl-sn-glycerol 3-phosphate -> 1,2-Diacyl-sn-glycerol (dioctadecanoyl, n-C18:0) + Phosphate in the periplasm. Phosphatidate phosphatase (periplasmic, n-C18:0), encoded by WP_088968808.1.
- 2 Phosphatidylglycerol (dioctadec-11-enoyl, n-C18:1) <-> Cardiolipin (tetraoctadec-11-enoyl, n-C18:1) + Glycerol in the periplasm. Cardiolipin synthase (periplasmic, n-C18:1), encoded by WP_088970821.1.
- Cardiolipin (tetraoctadec-11-enoyl, n-C18:1) + H2O -> H+ + 1,2-dioctadec-11-enoyl-sn-glycerol 3-phosphate + Phosphatidylglycerol (dioctadec-11-enoyl, n-C18:1) in the periplasm. Cardiolipin hydrolase (periplasm, n-C18:1), no gene assigned.
- H2O + 1,2-dioctadec-11-enoyl-sn-glycerol 3-phosphate -> 1,2-Diacyl-sn-glycerol (dioctadec-11-enoyl, n-C18:1) + Phosphate in the periplasm. Phosphatidate phosphatase (periplasmic, n-C18:1), encoded by WP_088968808.1.
- H2O + Phosphatidylglycerophosphate (ditetradecanoyl, n-C14:0) -> Phosphatidylglycerol (ditetradecanoyl, n-C14:0) + Phosphate in the periplasm. Phosphatidylglycerol phosphate phosphatase (periplasm, n-C14:0), encoded by WP_088968808.1.
- H2O + Phosphatidylglycerophosphate (dihexadecanoyl, n-C16:0) -> Phosphatidylglycerol (dihexadecanoyl, n-C16:0) + Phosphate in the periplasm. Phosphatidylglycerol phosphate phosphatase (periplasm, n-C16:0) (EC 3.1.3.27), encoded by WP_088968808.1.
- H2O + Phosphatidylglycerophosphate (dihexadec-9-enoyl, n-C16:1) -> Phosphatidylglycerol (dihexadec-9-enoyl, n-C16:1) + Phosphate in the periplasm. Phosphatidylglycerol phosphate phosphatase (periplasm, n-C16:1) (EC 3.1.3.27), encoded by WP_088968808.1.
- H2O + Phosphatidylglycerophosphate (dioctadecanoyl, n-C18:0) -> Phosphatidylglycerol (dioctadecanoyl, n-C18:0) + Phosphate in the periplasm. Phosphatidylglycerol phosphate phosphatase (periplasm, n-C18:0) (EC 3.1.3.27), encoded by WP_088968808.1.
- H2O + Phosphatidylglycerophosphate (dioctadec-11-enoyl, n-C18:1) -> Phosphatidylglycerol (dioctadec-11-enoyl, n-C18:1) + Phosphate in the periplasm. Phosphatidylglycerol phosphate phosphatase (periplasm, n-C18:1) (EC 3.1.3.27), encoded by WP_088968808.1.
- H2O + Phosphatidylethanolamine (didodecanoyl, n-C12:0) -> 2-Acyl-sn-glycero-3-phosphoethanolamine (n-C12:0) + Dodecanoate (n-C12:0) + H+ in the periplasm. Phospholipase A1 (phosphatidylethanolamine, n-C12:0) (periplasm), no gene assigned.
- H2O + Phosphatidylethanolamine (ditetradecanoyl, n-C14:0) -> 2-Acyl-sn-glycero-3-phosphoethanolamine (n-C14:0) + H+ + Tetradecanoate (n-C14:0) in the periplasm. Phospholipase A1 (phosphatidylethanolamine, n-C14:0) (periplasm), no gene assigned.
- H2O + Phosphatidylethanolamine (ditetradec-7-enoyl, n-C14:1) -> 2-Acyl-sn-glycero-3-phosphoethanolamine (n-C14:1) + H+ + Tetradecenoate (n-C14:1) in the periplasm. Phospholipase A1 (phosphatidylethanolamine, n-C14:1) (periplasm), no gene assigned.
- H2O + Phosphatidylethanolamine (dihexadecanoyl, n-C16:0) -> 2-Acyl-sn-glycero-3-phosphoethanolamine (n-C16:0) + H+ + Hexadecanoate (n-C16:0) in the periplasm. Phospholipase A1 (phosphatidylethanolamine, n-C16:0) (periplasm) (EC 3.1.1.32), no gene assigned.
- H2O + Phosphatidylethanolamine (dihexadec-9enoyl, n-C16:1) -> 2-Acyl-sn-glycero-3-phosphoethanolamine (n-C16:1) + H+ + Hexadecenoate (n-C16:1) in the periplasm. Phospholipase A1 (phosphatidylethanolamine, n-C16:1) (periplasm), no gene assigned.
- H2O + Phosphatidylethanolamine (dioctadecanoyl, n-C18:0) -> 2-Acyl-sn-glycero-3-phosphoethanolamine (n-C18:0) + H+ + Octadecanoate (n-C18:0) in the periplasm. Phospholipase A1 (phosphatidylethanolamine, n-C18:0) (periplasm) (EC 3.1.1.32), no gene assigned.
- H2O + Phosphatidylethanolamine (dioctadec-11-enoyl, n-C18:1) -> 2-Acyl-sn-glycero-3-phosphoethanolamine (n-C18:1) + H+ + Octadecenoate (n-C18:1) in the periplasm. Phospholipase A1 (phosphatidylethanolamine, n-C18:1) (periplasm), no gene assigned.
- H2O + Phosphatidylglycerol (ditetradec-7-enoyl, n-C14:1) -> 2-Acyl-sn-glycero-3-phosphoglycerol (n-C14:1) + H+ + Tetradecenoate (n-C14:1) in the periplasm. Phospholipase A1 (phosphatidylglycerol, n-C14:1) (periplasm), no gene assigned.

Genes: WP_088973715.1, WP_088973903.1, WP_088970240.1, WP_088971455.1, WP_088972408.1, WP_088970161.1, WP_088970821.1, WP_088970595.1, WP_088970346.1, WP_088970284.1, WP_088970220.1, WP_088973354.1, WP_088968969.1, WP_088971450.1, WP_088973311.1, WP_088972690.1, WP_088968808.1, WP_088970378.1, WP_088971494.1, WP_088971977.1, WP_088973150.1, WP_088973151.1